EMBL GEMs Campylobacter corcagiensis CIT 045: Glycerophospholipid metabolism
Organism: Campylobacter corcagiensis CIT 045
83 reactions and 7 genes.
The model file names no subsystems; reactions are grouped by the subsystem or pathway that their identifiers have in BiGG, VMH, KEGG or MetaCyc, so a group may be only a fragment of its pathway.

1. 2-acyl-glycerophospho-ethanolamine acyltransferase (n-C18:1) (2AGPEAT181)
   2-Acyl-sn-glycero-3-phosphoethanolamine (n-C18:1) + ATP + Octadecenoate (n-C18:1) → AMP + Phosphatidylethanolamine (dioctadec-11-enoyl, n-C18:1) + Diphosphate  (cytosol)
   Genes: WP_025802616.1

2. 2-acyl-glycerophospho-glycerol acyltransferase (n-C18:1) (2AGPGAT181)
   2-Acyl-sn-glycero-3-phosphoglycerol (n-C18:1) + ATP + Octadecenoate (n-C18:1) → AMP + Phosphatidylglycerol (dioctadec-11-enoyl, n-C18:1) + Diphosphate  (cytosol)
   Genes: WP_025802616.1

3. Acyl-(acyl carrier protein):phosphate acyltransferase (C12:0) (ACPPAT120)
   Dodecanoyl-ACP (n-C12:0ACP) + H+ + Phosphate → Acyl carrier protein + Dodecanoly-phosphate (n-C12:0)  (cytosol)
   Genes: WP_025802575.1

4. Acyl-phosphate:glycerol-3-phosphate acyltransferase (C12:0) (APG3PAT120)
   Dodecanoly-phosphate (n-C12:0) + Glycerol 3-phosphate → 1-dodecanoyl-sn-glycerol 3-phosphate + H+ + Phosphate  (cytosol)
   Genes: WP_025802590.1

5. 1-tetradecanoyl-sn-glycerol 3-phosphate O-acyltransferase (n-C12:0) (AGPAT120), EC 2.3.1.51
   1-dodecanoyl-sn-glycerol 3-phosphate + Dodecanoyl-ACP (n-C12:0ACP) → Acyl carrier protein + 1,2-didodecanoyl-sn-glycerol 3-phosphate  (cytosol)

6. Phosphatidate phosphatase (n-C12:0) (PAPA120)
   H2O + 1,2-didodecanoyl-sn-glycerol 3-phosphate → 1,2-Diacyl-sn-glycerol (didodecanoyl, n-C12:0) + Phosphate  (cytosol)

7. Diacylglycerol kinase (n-C12:0) (DAGK120)
   1,2-Diacyl-sn-glycerol (didodecanoyl, n-C12:0) + ATP → ADP + H+ + 1,2-didodecanoyl-sn-glycerol 3-phosphate  (cytosol)
   Genes: WP_025803030.1

8. Acyl-(acyl carrier protein):phosphate acyltransferase (C14:0) (ACPPAT140)
   H+ + Myristoyl-ACP (n-C14:0ACP) + Phosphate → Acyl carrier protein + Tetradecanoyl-phosphate (n-C14:0)  (cytosol)
   Genes: WP_025802575.1

9. Acyl-phosphate:glycerol-3-phosphate acyltransferase (C14:0) (APG3PAT140)
   Glycerol 3-phosphate + Tetradecanoyl-phosphate (n-C14:0) → 1-tetradecanoyl-sn-glycerol 3-phosphate + H+ + Phosphate  (cytosol)
   Genes: WP_025802590.1

10. 1-tetradecanoyl-sn-glycerol 3-phosphate O-acyltransferase (n-C14:0) (AGPAT140), EC 2.3.1.51
   1-tetradecanoyl-sn-glycerol 3-phosphate + Myristoyl-ACP (n-C14:0ACP) → Acyl carrier protein + 1,2-ditetradecanoyl-sn-glycerol 3-phosphate  (cytosol)

11. Phosphatidate phosphatase (n-C14:0) (PAPA140)
   H2O + 1,2-ditetradecanoyl-sn-glycerol 3-phosphate → 1,2-Diacyl-sn-glycerol (ditetradecanoyl, n-C14:0) + Phosphate  (cytosol)

12. Diacylglycerol kinase (n-C14:0) (DAGK140)
   1,2-Diacyl-sn-glycerol (ditetradecanoyl, n-C14:0) + ATP → ADP + H+ + 1,2-ditetradecanoyl-sn-glycerol 3-phosphate  (cytosol)
   Genes: WP_025803030.1

13. Acyl-(acyl carrier protein):phosphate acyltransferase (C14:1) (ACPPAT141)
   H+ + Phosphate + Cis-tetradec-7-enoyl-[acyl-carrier protein] (n-C14:1) → Acyl carrier protein + Tetradecanoyl-phosphate (n-C14:1)  (cytosol)
   Genes: WP_025802575.1

14. Acyl-phosphate:glycerol-3-phosphate acyltransferase (C14:1) (APG3PAT141)
   Glycerol 3-phosphate + Tetradecanoyl-phosphate (n-C14:1) → 1-tetradec-7-enoyl-sn-glycerol 3-phosphate + H+ + Phosphate  (cytosol)
   Genes: WP_025802590.1

15. 1-tetradec-7-enoyl-sn-glycerol 3-phosphate O-acyltransferase (n-C14:1) (AGPAT141), EC 2.3.1.51
   1-tetradec-7-enoyl-sn-glycerol 3-phosphate + Cis-tetradec-7-enoyl-[acyl-carrier protein] (n-C14:1) → Acyl carrier protein + 1,2-ditetradec-7-enoyl-sn-glycerol 3-phosphate  (cytosol)

16. Phosphatidate phosphatase (n-C14:1) (PAPA141)
   H2O + 1,2-ditetradec-7-enoyl-sn-glycerol 3-phosphate → 1,2-Diacyl-sn-glycerol (ditetradec-7-enoyl, n-C14:1) + Phosphate  (cytosol)

17. Diacylglycerol kinase (n-C14:1) (DAGK141)
   1,2-Diacyl-sn-glycerol (ditetradec-7-enoyl, n-C14:1) + ATP → ADP + H+ + 1,2-ditetradec-7-enoyl-sn-glycerol 3-phosphate  (cytosol)
   Genes: WP_025803030.1

18. Acyl-(acyl carrier protein):phosphate acyltransferase (C16:0) (ACPPAT160)
   H+ + Palmitoyl-ACP (n-C16:0ACP) + Phosphate → Acyl carrier protein + Hexadecanoyl-phosphate (n-C16:0)  (cytosol)
   Genes: WP_025802575.1

19. Acyl-phosphate:glycerol-3-phosphate acyltransferase (C16:0) (APG3PAT160)
   Glycerol 3-phosphate + Hexadecanoyl-phosphate (n-C16:0) → 1-hexadecanoyl-sn-glycerol 3-phosphate + H+ + Phosphate  (cytosol)
   Genes: WP_025802590.1

20. 1-hexadecanoyl-sn-glycerol 3-phosphate O-acyltransferase (n-C16:0) (AGPAT160), EC 2.3.1.51
   1-hexadecanoyl-sn-glycerol 3-phosphate + Palmitoyl-ACP (n-C16:0ACP) → Acyl carrier protein + 1,2-dihexadecanoyl-sn-glycerol 3-phosphate  (cytosol)

21. CDP-diacylglycerol synthetase (n-C16:0) (DASYN160), EC 2.7.7.41
   CTP + H+ + 1,2-dihexadecanoyl-sn-glycerol 3-phosphate → CDP-1,2-dihexadecanoylglycerol + Diphosphate  (cytosol)

22. CDPPT160
   CDP-1,2-dihexadecanoylglycerol + Myo-Inositol → CMP + H+ + Phosphatidyl 1D myo inositol  (cytosol)

23. Acyl-(acyl carrier protein):phosphate acyltransferase (C16:1) (ACPPAT161)
   H+ + Cis-hexadec-9-enoyl-[acyl-carrier protein] (n-C16:1) + Phosphate → Acyl carrier protein + Hexadecanoyl-phosphate (n-C16:1)  (cytosol)
   Genes: WP_025802575.1

24. Acyl-phosphate:glycerol-3-phosphate acyltransferase (C16:1) (APG3PAT161)
   Glycerol 3-phosphate + Hexadecanoyl-phosphate (n-C16:1) → 1-hexadec-9-enoyl-sn-glycerol 3-phosphate + H+ + Phosphate  (cytosol)
   Genes: WP_025802590.1

25. 1-hexadec-7-enoyl-sn-glycerol 3-phosphate O-acyltransferase (n-C16:1) (AGPAT161), EC 2.3.1.51
   1-hexadec-9-enoyl-sn-glycerol 3-phosphate + Cis-hexadec-9-enoyl-[acyl-carrier protein] (n-C16:1) → Acyl carrier protein + 1,2-dihexadec-9-enoyl-sn-glycerol 3-phosphate  (cytosol)

26. Phosphatidate phosphatase (n-C16:1) (PAPA161)
   H2O + 1,2-dihexadec-9-enoyl-sn-glycerol 3-phosphate → 1,2-Diacyl-sn-glycerol (dihexadec-9-enoyl, n-C16:1) + Phosphate  (cytosol)

27. Diacylglycerol kinase (n-C16:1) (DAGK161)
   1,2-Diacyl-sn-glycerol (dihexadec-9-enoyl, n-C16:1) + ATP → ADP + H+ + 1,2-dihexadec-9-enoyl-sn-glycerol 3-phosphate  (cytosol)
   Genes: WP_025803030.1

28. Acyl-(acyl carrier protein):phosphate acyltransferase (C18:0) (ACPPAT180)
   H+ + Octadecanoyl-ACP (n-C18:0ACP) + Phosphate → Acyl carrier protein + Octadecanoyl-phosphate (n-C18:0)  (cytosol)
   Genes: WP_025802575.1

29. Acyl-phosphate:glycerol-3-phosphate acyltransferase (C18:0) (APG3PAT180)
   Glycerol 3-phosphate + Octadecanoyl-phosphate (n-C18:0) → 1-octadecanoyl-sn-glycerol 3-phosphate + H+ + Phosphate  (cytosol)
   Genes: WP_025802590.1

30. 1-octadecanoyl-sn-glycerol 3-phosphate O-acyltransferase (n-C18:0) (AGPAT180), EC 2.3.1.51
   1-octadecanoyl-sn-glycerol 3-phosphate + Octadecanoyl-ACP (n-C18:0ACP) → Acyl carrier protein + 1,2-dioctadecanoyl-sn-glycerol 3-phosphate  (cytosol)

31. Phosphatidate phosphatase (n-C18:0) (PAPA180)
   H2O + 1,2-dioctadecanoyl-sn-glycerol 3-phosphate → 1,2-Diacyl-sn-glycerol (dioctadecanoyl, n-C18:0) + Phosphate  (cytosol)

32. Diacylglycerol kinase (n-C18:0) (DAGK180)
   1,2-Diacyl-sn-glycerol (dioctadecanoyl, n-C18:0) + ATP → ADP + H+ + 1,2-dioctadecanoyl-sn-glycerol 3-phosphate  (cytosol)
   Genes: WP_025803030.1

33. Acyl-(acyl carrier protein):phosphate acyltransferase (C18:1) (ACPPAT181)
   H+ + Cis-octadec-11-enoyl-[acyl-carrier protein] (n-C18:1) + Phosphate → Acyl carrier protein + Octadecanoyl-phosphate (n-C18:1)  (cytosol)
   Genes: WP_025802575.1

34. Acyl-phosphate:glycerol-3-phosphate acyltransferase (C18:1) (APG3PAT181)
   Glycerol 3-phosphate + Octadecanoyl-phosphate (n-C18:1) → 1-octadec-11-enoyl-sn-glycerol 3-phosphate + H+ + Phosphate  (cytosol)
   Genes: WP_025802590.1

35. 1-octadec-7-enoyl-sn-glycerol 3-phosphate O-acyltransferase (n-C18:1) (AGPAT181), EC 2.3.1.51
   1-octadec-11-enoyl-sn-glycerol 3-phosphate + Cis-octadec-11-enoyl-[acyl-carrier protein] (n-C18:1) → Acyl carrier protein + 1,2-dioctadec-11-enoyl-sn-glycerol 3-phosphate  (cytosol)

36. Phosphatidate phosphatase (n-C18:1) (PAPA181)
   H2O + 1,2-dioctadec-11-enoyl-sn-glycerol 3-phosphate → 1,2-Diacyl-sn-glycerol (dioctadec-11-enoyl, n-C18:1) + Phosphate  (cytosol)

37. Diacylglycerol kinase (n-C18:1) (DAGK181)
   1,2-Diacyl-sn-glycerol (dioctadec-11-enoyl, n-C18:1) + ATP → ADP + H+ + 1,2-dioctadec-11-enoyl-sn-glycerol 3-phosphate  (cytosol)
   Genes: WP_025803030.1

38. Diacylglycerol kinase (n-C16:0) (DAGK160), EC 2.7.1.107
   1,2-Diacyl-sn-glycerol (dihexadecanoyl, n-C16:0) + ATP → ADP + H+ + 1,2-dihexadecanoyl-sn-glycerol 3-phosphate  (cytosol)
   Genes: WP_025803030.1

39. Glycerophosphodiester phosphodiesterase (Glycerophosphoethanolamine) (GPDDA2), EC 3.1.4.46
   Sn-Glycero-3-phosphoethanolamine + H2O → Ethanolamine + Glycerol 3-phosphate + H+  (cytosol)
   Genes: WP_025803178.1

40. Glycerol-3-phosphate dehydrogenase (NAD) (G3PD1), EC 1.1.1.94
   Glycerol 3-phosphate + Nicotinamide adenine dinucleotide ⇌ Dihydroxyacetone phosphate + H+ + Nicotinamide adenine dinucleotide - reduced  (cytosol)
   Genes: WP_025803376.1

41. Lysophospholipase L2 (2-acylglycerophosphotidate, n-C12:0) (LPLIPAL2A120), EC 3.1.1.5
   2-dodecanoyl-sn-glycerol 3-phosphate + H2O → Dodecanoate (n-C12:0) + Glycerol 3-phosphate + 2 H+  (cytosol)

42. 2-acyl-glycerophospho-ethanolamine acyltransferase (n-C12:0) (2AGPEAT120)
   2-Acyl-sn-glycero-3-phosphoethanolamine (n-C12:0) + ATP + Dodecanoate (n-C12:0) → AMP + Phosphatidylethanolamine (didodecanoyl, n-C12:0) + Diphosphate  (cytosol)
   Genes: WP_025802616.1

43. 2-acyl-glycerophospho-glycerol acyltransferase (n-C12:0) (2AGPGAT120)
   2-Acyl-sn-glycero-3-phosphoglycerol (n-C12:0) + ATP + Dodecanoate (n-C12:0) → AMP + Phosphatidylglycerol (didodecanoyl, n-C12:0) + Diphosphate  (cytosol)
   Genes: WP_025802616.1

44. Lysophospholipase L2 (2-acylglycerophosphotidate, n-C14:0) (LPLIPAL2A140), EC 3.1.1.5
   2-tetradecanoyl-sn-glycerol 3-phosphate + H2O → Glycerol 3-phosphate + 2 H+ + Tetradecanoate (n-C14:0)  (cytosol)

45. 2-acyl-glycerophospho-ethanolamine acyltransferase (n-C14:0) (2AGPEAT140)
   2-Acyl-sn-glycero-3-phosphoethanolamine (n-C14:0) + ATP + Tetradecanoate (n-C14:0) → AMP + Phosphatidylethanolamine (ditetradecanoyl, n-C14:0) + Diphosphate  (cytosol)
   Genes: WP_025802616.1

46. 2-acyl-glycerophospho-glycerol acyltransferase (n-C14:0) (2AGPGAT140)
   2-Acyl-sn-glycero-3-phosphoglycerol (n-C14:0) + ATP + Tetradecanoate (n-C14:0) → AMP + Phosphatidylglycerol (ditetradecanoyl, n-C14:0) + Diphosphate  (cytosol)
   Genes: WP_025802616.1

47. Lysophospholipase L2 (2-acylglycerophosphotidate, n-C14:1) (LPLIPAL2A141), EC 3.1.1.5
   2-tetradec-7-enoyl-sn-glycerol 3-phosphate + H2O → Glycerol 3-phosphate + 2 H+ + Tetradecenoate (n-C14:1)  (cytosol)

48. 2-acyl-glycerophospho-ethanolamine acyltransferase (n-C14:1) (2AGPEAT141)
   2-Acyl-sn-glycero-3-phosphoethanolamine (n-C14:1) + ATP + Tetradecenoate (n-C14:1) → AMP + Phosphatidylethanolamine (ditetradec-7-enoyl, n-C14:1) + Diphosphate  (cytosol)
   Genes: WP_025802616.1

49. 2-acyl-glycerophospho-glycerol acyltransferase (n-C14:1) (2AGPGAT141)
   2-Acyl-sn-glycero-3-phosphoglycerol (n-C14:1) + ATP + Tetradecenoate (n-C14:1) → AMP + Phosphatidylglycerol (ditetradec-7-enoyl, n-C14:1) + Diphosphate  (cytosol)
   Genes: WP_025802616.1

50. Lysophospholipase L2 (2-acylglycerophosphotidate, n-C16:0) (LPLIPAL2A160), EC 3.1.1.5
   2-hexadecanoyl-sn-glycerol 3-phosphate + H2O → Glycerol 3-phosphate + 2 H+ + Hexadecanoate (n-C16:0)  (cytosol)

51. 2-acyl-glycerophospho-ethanolamine acyltransferase (n-C16:0) (2AGPEAT160), EC 2.3.1.40
   2-Acyl-sn-glycero-3-phosphoethanolamine (n-C16:0) + ATP + Hexadecanoate (n-C16:0) → AMP + Phosphatidylethanolamine (dihexadecanoyl, n-C16:0) + Diphosphate  (cytosol)
   Genes: WP_025802616.1

52. 2-acyl-glycerophospho-glycerol acyltransferase (n-C16:0) (2AGPGAT160)
   2-Acyl-sn-glycero-3-phosphoglycerol (n-C16:0) + ATP + Hexadecanoate (n-C16:0) → AMP + Phosphatidylglycerol (dihexadecanoyl, n-C16:0) + Diphosphate  (cytosol)
   Genes: WP_025802616.1

53. Lysophospholipase L2 (2-acylglycerophosphotidate, n-C16:1) (LPLIPAL2A161)
   2-hexadec-9-enoyl-sn-glycerol 3-phosphate + H2O → Glycerol 3-phosphate + 2 H+ + Hexadecenoate (n-C16:1)  (cytosol)

54. 2-acyl-glycerophospho-ethanolamine acyltransferase (n-C16:1) (2AGPEAT161)
   2-Acyl-sn-glycero-3-phosphoethanolamine (n-C16:1) + ATP + Hexadecenoate (n-C16:1) → AMP + Phosphatidylethanolamine (dihexadec-9enoyl, n-C16:1) + Diphosphate  (cytosol)
   Genes: WP_025802616.1

55. 2-acyl-glycerophospho-glycerol acyltransferase (n-C16:1) (2AGPGAT161)
   2-Acyl-sn-glycero-3-phosphoglycerol (n-C16:1) + ATP + Hexadecenoate (n-C16:1) → AMP + Phosphatidylglycerol (dihexadec-9-enoyl, n-C16:1) + Diphosphate  (cytosol)
   Genes: WP_025802616.1

56. Lysophospholipase L2 (2-acylglycerophosphotidate, n-C18:0) (LPLIPAL2A180), EC 3.1.1.5
   2-octadecanoyl-sn-glycerol 3-phosphate + H2O → Glycerol 3-phosphate + 2 H+ + Octadecanoate (n-C18:0)  (cytosol)

57. 2-acyl-glycerophospho-ethanolamine acyltransferase (n-C18:0) (2AGPEAT180), EC 2.3.1.40
   2-Acyl-sn-glycero-3-phosphoethanolamine (n-C18:0) + ATP + Octadecanoate (n-C18:0) → AMP + Phosphatidylethanolamine (dioctadecanoyl, n-C18:0) + Diphosphate  (cytosol)
   Genes: WP_025802616.1

58. 2-acyl-glycerophospho-glycerol acyltransferase (n-C18:0) (2AGPGAT180)
   2-Acyl-sn-glycero-3-phosphoglycerol (n-C18:0) + ATP + Octadecanoate (n-C18:0) → AMP + Phosphatidylglycerol (dioctadecanoyl, n-C18:0) + Diphosphate  (cytosol)
   Genes: WP_025802616.1

59. Phospholipase A1 (phosphatidate, n-C12:0) (periplasm) (PLIPA1A120pp), EC 3.1.1.32
   H2O + 1,2-didodecanoyl-sn-glycerol 3-phosphate → 2-dodecanoyl-sn-glycerol 3-phosphate + Dodecanoate (n-C12:0)  (periplasm)
   Genes: WP_025802516.1

60. Phospholipase A1 (phosphatidate, n-C14:0) (periplasm) (PLIPA1A140pp), EC 3.1.1.32
   H2O + 1,2-ditetradecanoyl-sn-glycerol 3-phosphate → 2-tetradecanoyl-sn-glycerol 3-phosphate + Tetradecanoate (n-C14:0)  (periplasm)
   Genes: WP_025802516.1

61. Phospholipase A1 (phosphatidate, n-C14:1) (periplasm) (PLIPA1A141pp), EC 3.1.1.32
   H2O + 1,2-ditetradec-7-enoyl-sn-glycerol 3-phosphate → 2-tetradec-7-enoyl-sn-glycerol 3-phosphate + Tetradecenoate (n-C14:1)  (periplasm)
   Genes: WP_025802516.1

62. Phospholipase A1 (phosphatidate, n-C16:0) (periplasm) (PLIPA1A160pp), EC 3.1.1.32
   H2O + 1,2-dihexadecanoyl-sn-glycerol 3-phosphate → 2-hexadecanoyl-sn-glycerol 3-phosphate + Hexadecanoate (n-C16:0)  (periplasm)
   Genes: WP_025802516.1

63. Phospholipase A1 (phosphatidate, n-C16:1) (periplasm) (PLIPA1A161pp)
   H2O + 1,2-dihexadec-9-enoyl-sn-glycerol 3-phosphate → 2-hexadec-9-enoyl-sn-glycerol 3-phosphate + Hexadecenoate (n-C16:1)  (periplasm)
   Genes: WP_025802516.1

64. Phospholipase A1 (phosphatidate, n-C18:0) (periplasm) (PLIPA1A180pp), EC 3.1.1.32
   H2O + 1,2-dioctadecanoyl-sn-glycerol 3-phosphate → 2-octadecanoyl-sn-glycerol 3-phosphate + Octadecanoate (n-C18:0)  (periplasm)
   Genes: WP_025802516.1

65. Phospholipase A1 (phosphatidylethanolamine, n-C12:0) (periplasm) (PLIPA1E120pp)
   H2O + Phosphatidylethanolamine (didodecanoyl, n-C12:0) → 2-Acyl-sn-glycero-3-phosphoethanolamine (n-C12:0) + Dodecanoate (n-C12:0) + H+  (periplasm)
   Genes: WP_025802516.1

66. Phospholipase A1 (phosphatidylethanolamine, n-C14:0) (periplasm) (PLIPA1E140pp)
   H2O + Phosphatidylethanolamine (ditetradecanoyl, n-C14:0) → 2-Acyl-sn-glycero-3-phosphoethanolamine (n-C14:0) + H+ + Tetradecanoate (n-C14:0)  (periplasm)
   Genes: WP_025802516.1

67. Phospholipase A1 (phosphatidylethanolamine, n-C14:1) (periplasm) (PLIPA1E141pp)
   H2O + Phosphatidylethanolamine (ditetradec-7-enoyl, n-C14:1) → 2-Acyl-sn-glycero-3-phosphoethanolamine (n-C14:1) + H+ + Tetradecenoate (n-C14:1)  (periplasm)
   Genes: WP_025802516.1

68. Phospholipase A1 (phosphatidylethanolamine, n-C16:0) (periplasm) (PLIPA1E160pp), EC 3.1.1.32
   H2O + Phosphatidylethanolamine (dihexadecanoyl, n-C16:0) → 2-Acyl-sn-glycero-3-phosphoethanolamine (n-C16:0) + H+ + Hexadecanoate (n-C16:0)  (periplasm)
   Genes: WP_025802516.1

69. Phospholipase A1 (phosphatidylethanolamine, n-C16:1) (periplasm) (PLIPA1E161pp)
   H2O + Phosphatidylethanolamine (dihexadec-9enoyl, n-C16:1) → 2-Acyl-sn-glycero-3-phosphoethanolamine (n-C16:1) + H+ + Hexadecenoate (n-C16:1)  (periplasm)
   Genes: WP_025802516.1

70. Phospholipase A1 (phosphatidylethanolamine, n-C18:0) (periplasm) (PLIPA1E180pp), EC 3.1.1.32
   H2O + Phosphatidylethanolamine (dioctadecanoyl, n-C18:0) → 2-Acyl-sn-glycero-3-phosphoethanolamine (n-C18:0) + H+ + Octadecanoate (n-C18:0)  (periplasm)
   Genes: WP_025802516.1

71. Phospholipase A1 (phosphatidylethanolamine, n-C18:1) (periplasm) (PLIPA1E181pp)
   H2O + Phosphatidylethanolamine (dioctadec-11-enoyl, n-C18:1) → 2-Acyl-sn-glycero-3-phosphoethanolamine (n-C18:1) + H+ + Octadecenoate (n-C18:1)  (periplasm)
   Genes: WP_025802516.1

72. Phospholipase A1 (phosphatidylglycerol, n-C12:0) (periplasm) (PLIPA1G120pp)
   H2O + Phosphatidylglycerol (didodecanoyl, n-C12:0) → 2-Acyl-sn-glycero-3-phosphoglycerol (n-C12:0) + Dodecanoate (n-C12:0) + H+  (periplasm)
   Genes: WP_025802516.1

73. Phospholipase A1 (phosphatidylglycerol, n-C14:0) (periplasm) (PLIPA1G140pp)
   H2O + Phosphatidylglycerol (ditetradecanoyl, n-C14:0) → 2-Acyl-sn-glycero-3-phosphoglycerol (n-C14:0) + H+ + Tetradecanoate (n-C14:0)  (periplasm)
   Genes: WP_025802516.1

74. Phospholipase A1 (phosphatidylglycerol, n-C14:1) (periplasm) (PLIPA1G141pp)
   H2O + Phosphatidylglycerol (ditetradec-7-enoyl, n-C14:1) → 2-Acyl-sn-glycero-3-phosphoglycerol (n-C14:1) + H+ + Tetradecenoate (n-C14:1)  (periplasm)
   Genes: WP_025802516.1

75. Phospholipase A1 (phosphatidylglycerol, n-C16:0) (periplasm) (PLIPA1G160pp)
   H2O + Phosphatidylglycerol (dihexadecanoyl, n-C16:0) → 2-Acyl-sn-glycero-3-phosphoglycerol (n-C16:0) + H+ + Hexadecanoate (n-C16:0)  (periplasm)
   Genes: WP_025802516.1

76. Phospholipase A1 (phosphatidylglycerol, n-C16:1) (periplasm) (PLIPA1G161pp)
   H2O + Phosphatidylglycerol (dihexadec-9-enoyl, n-C16:1) → 2-Acyl-sn-glycero-3-phosphoglycerol (n-C16:1) + H+ + Hexadecenoate (n-C16:1)  (periplasm)
   Genes: WP_025802516.1

77. Phospholipase A1 (phosphatidylglycerol, n-C18:0) (periplasm) (PLIPA1G180pp)
   H2O + Phosphatidylglycerol (dioctadecanoyl, n-C18:0) → 2-Acyl-sn-glycero-3-phosphoglycerol (n-C18:0) + H+ + Octadecanoate (n-C18:0)  (periplasm)
   Genes: WP_025802516.1

78. Phospholipase A1 (phosphatidylglycerol, n-C18:1) (periplasm) (PLIPA1G181pp)
   H2O + Phosphatidylglycerol (dioctadec-11-enoyl, n-C18:1) → 2-Acyl-sn-glycero-3-phosphoglycerol (n-C18:1) + H+ + Octadecenoate (n-C18:1)  (periplasm)
   Genes: WP_025802516.1

79. Phospholipase A2 (phosphatidate, n-C18:0) (periplasm) (PLIPA2A180pp), EC 3.1.1.4
   H2O + 1,2-dioctadecanoyl-sn-glycerol 3-phosphate → 1-octadecanoyl-sn-glycerol 3-phosphate + H+ + Octadecanoate (n-C18:0)  (periplasm)
   Genes: WP_025802516.1

80. Lysophospholipase L1 (2-acylglycerophosphotidate, n-C18:0) (periplasm) (LPLIPAL1A180pp), EC 3.1.1.5
   1-octadecanoyl-sn-glycerol 3-phosphate + H2O → Glycerol 3-phosphate + H+ + Octadecanoate (n-C18:0)  (periplasm)

81. Phospholipase A2 (phosphatidate, n-C18:1) (periplasm) (PLIPA2A181pp)
   H2O + 1,2-dioctadec-11-enoyl-sn-glycerol 3-phosphate → 1-octadec-11-enoyl-sn-glycerol 3-phosphate + H+ + Octadecenoate (n-C18:1)  (periplasm)
   Genes: WP_025802516.1

82. Lysophospholipase L1 (2-acylglycerophosphotidate, n-C18:1) (periplasm) (LPLIPAL1A181pp)
   1-octadec-11-enoyl-sn-glycerol 3-phosphate + H2O → Glycerol 3-phosphate + H+ + Octadecenoate (n-C18:1)  (periplasm)

83. Sulfite reductase (SO3R)
   5 H+ + 3 Nicotinamide adenine dinucleotide - reduced + Sulfite → 3 H2O + Hydrogen sulfide + 3 Nicotinamide adenine dinucleotide  (cytosol)